Organism: Mus musculus (translated from human by orthology)
Evidence: text mining, prediction, high-throughput screens or automatic expansion of pathway diagrams; not curated as such by hand

Text-mined or predicted regulation:
- Atm (Serine-protein kinase ATM) acts on [this gene product] [REACH, Sparser; PMID 30013081]
- Transcription factors without a cited paper, each regulates transcription of [this gene product]: Ctcf, Egr1, Fos, Foxa1, Sox2, Spi1, Tfap2c, Tp53 [PAZAR, DoRothEA confidence D]; Ets1 [HOCOMOCO, PAZAR, DoRothEA confidence C]; Nfya [ENCODE-proximal]; Nfyb [ENCODE-proximal, ReMap, DoRothEA confidence D]; Zfp110, Zfp369 [ReMap, DoRothEA confidence D]

Target: Zfp493
Identifier: E9Q1L8